L-proline biosynthesis in Nakamurella multipartita DSM 44233

Class: Amino-acid biosynthesis. Proteins placed by automatic annotation (unreviewed entries).

Sub-pathway: L-glutamate 5-semialdehyde from L-glutamate
Step 1 of 2: glutamate 5-kinase (EC 2.7.2.11). Genes: proB (Namu_1506, C8XF19)
  L-glutamate + ATP = L-glutamyl 5-phosphate + ADP [RHEA:14877]
Step 2 of 2: glutamate-5-semialdehyde dehydrogenase (EC 1.2.1.41). Genes: proA (Namu_1507, C8XF20)
  L-glutamate 5-semialdehyde + phosphate + NADP(+) = L-glutamyl 5-phosphate + NADPH + H(+) [RHEA:19541]

Sub-pathway: L-proline from L-glutamate 5-semialdehyde
Step 1 of 1: pyrroline-5-carboxylate reductase (EC 1.5.1.2). Genes: proC (Namu_0898, C8XAE4)
  L-proline + NAD(+) = (S)-1-pyrroline-5-carboxylate + NADH + 2 H(+) [RHEA:14105]
  L-proline + NADP(+) = (S)-1-pyrroline-5-carboxylate + NADPH + 2 H(+) [RHEA:14109]

Not placed at a step:
Other members. Genes: Namu_3540 (C8XEW4)
